Organism: Sporosarcina pasteurii. Proteins placed by automatic annotation (unreviewed entries).

Sub-pathway: 2-oxobutanoate from L-threonine
Step 1 of 1: threonine ammonia-lyase (EC 4.3.1.19). Genes: ilvA (NCTC4822_01629, A0A380BQD0)
  L-threonine = 2-oxobutanoate + NH4(+) [RHEA:22108]

Sub-pathway: L-isoleucine from 2-oxobutanoate
Step 1 of 4: acetolactate synthase (EC 2.2.1.6). Genes: ilvH (NCTC4822_00322, A0A380BC51), ilvB (NCTC4822_00321, A0A380BCT9)
  2 pyruvate + H(+) = (2S)-2-acetolactate + CO2 [RHEA:25249]
Step 2 of 4: ketol-acid reductoisomerase (NADP(+)) (EC 1.1.1.86); ketol-acid reductoisomerase [NAD(P)(+)] (EC 1.1.1.383). Genes: ilvC (NCTC4822_00323, A0A380BE94)
  (2R)-2,3-dihydroxy-3-methylbutanoate + NADP(+) = (2S)-2-acetolactate + NADPH + H(+) [RHEA:22068]
  (2R,3R)-2,3-dihydroxy-3-methylpentanoate + NADP(+) = (S)-2-ethyl-2-hydroxy-3-oxobutanoate + NADPH + H(+) [RHEA:13493]
Step 3 of 4: dihydroxy-acid dehydratase (EC 4.2.1.9). Genes: ilvD_1 (NCTC4822_02413, A0A380C6P2)
  (2R)-2,3-dihydroxy-3-methylbutanoate = 3-methyl-2-oxobutanoate + H2O [RHEA:24809]
  (2R,3R)-2,3-dihydroxy-3-methylpentanoate = (S)-3-methyl-2-oxopentanoate + H2O [RHEA:27694]
Step 3 of 4: dihydroxy-acid dehydratase (EC 4.2.1.9). Genes: ilvD_2 (NCTC4822_02414, A0A380C813)
  (2R,3R)-2,3-dihydroxy-3-methylpentanoate = (S)-3-methyl-2-oxopentanoate + H2O [RHEA:27694]
  (2R)-2,3-dihydroxy-3-methylbutanoate = 3-methyl-2-oxobutanoate + H2O [RHEA:24809]
Step 4 of 4: branched-chain-amino-acid transaminase (EC 2.6.1.42). Genes: ilvK (NCTC4822_01233, A0A380BJ04)
  L-isoleucine + 2-oxoglutarate = (S)-3-methyl-2-oxopentanoate + L-glutamate [RHEA:24801]
  L-leucine + 2-oxoglutarate = 4-methyl-2-oxopentanoate + L-glutamate [RHEA:18321]
  L-valine + 2-oxoglutarate = 3-methyl-2-oxobutanoate + L-glutamate [RHEA:24813]

Pathway: L-isoleucine biosynthesis (amino-acid biosynthesis) in Sporosarcina pasteurii.
